# Amino acid metabolism > degradation > aromatic amino acid > tyrosine > homogentisate dioxygenase

Organism: Hordeum vulgare
Source: MapMan bin assignment (PLAZA 5.0)

Genes assigned to this bin (1):
- Horvu_MOREX_7H01G003200

Identifier: 4.2.8.4.2
Parent bin: Amino acid metabolism > degradation > aromatic amino acid > tyrosine
